A KEGG organism pathway
Organism: Streptococcus thermophilus MN-ZLW-002 (Prokaryotes > Bacteria > Bacilli > Streptococcus)
Derived from the reference map by orthology, which does not show that the pathway is active here.

## Reaction sequence 1
1. UDP => dUDP. dUDP + Thioredoxin disulfide + H2O <=> Thioredoxin + UDP (R02018, EC 1.17.4.1). Catalysed by ribonucleoside-diphosphate reductase alpha chain: Y1U_C1187; ribonucleoside-diphosphate reductase beta chain: Y1U_C1188.
2. dUDP <=> dUTP. ATP + dUDP <=> ADP + dUTP (R02331, EC 2.7.4.6). Catalysed by nucleoside-diphosphate kinase: Y1U_C0969.
3. dUTP => dUMP. dUTP + H2O <=> dUMP + Diphosphate (R02100, EC 3.6.1.23). Catalysed by dUTP diphosphatase: Y1U_C1710.
4. dUMP => dTMP. dUMP + 5,10-Methylenetetrahydrofolate <=> Dihydrofolate + dTMP (R02101, EC 2.1.1.45). Catalysed by thymidylate synthase: Y1U_C0555.
5. dTMP => dTDP. ATP + dTMP <=> ADP + dTDP (R02094, EC 2.7.4.9). Catalysed by dTMP kinase: Y1U_C0471.
6. dTDP <=> dTTP. ATP + dTDP <=> ADP + dTTP (R02093, EC 2.7.4.6). Catalysed by nucleoside-diphosphate kinase: Y1U_C0969.

## Reaction sequence 2
1. UMP <=> UDP. ATP + UMP <=> ADP + UDP (R00158, EC 2.7.4.22). Catalysed by uridylate kinase: Y1U_C0420.
2. UDP <=> UTP. ATP + UDP <=> ADP + UTP (R00156, EC 2.7.4.6). Catalysed by nucleoside-diphosphate kinase: Y1U_C0969.
3. UTP => CTP. ATP + UTP + Ammonia <=> ADP + Orthophosphate + CTP (R00571, EC 6.3.4.2). Catalysed by CTP synthase: Y1U_C0124. Alternatively: ATP + UTP + L-Glutamine + H2O <=> ADP + Orthophosphate + CTP + L-Glutamate (R00573, EC 6.3.4.2). Catalysed by CTP synthase: Y1U_C0124.
4. CTP <=> CDP. ATP + CDP <=> ADP + CTP (R00570, EC 2.7.4.6). Catalysed by nucleoside-diphosphate kinase: Y1U_C0969.

## Reaction sequence 3
1. ADP => dADP. dADP + Thioredoxin disulfide + H2O <=> Thioredoxin + ADP (R02017, EC 1.17.4.1). Catalysed by ribonucleoside-diphosphate reductase alpha chain: Y1U_C1187; ribonucleoside-diphosphate reductase beta chain: Y1U_C1188.
2. dADP => dATP. ATP + dADP <=> ADP + dATP (R01137, EC 2.7.4.6). Catalysed by nucleoside-diphosphate kinase: Y1U_C0969.
3. New starting compound: GDP => dGDP. dGDP + Thioredoxin disulfide + H2O <=> GDP + Thioredoxin (R02019, EC 1.17.4.1). Catalysed by ribonucleoside-diphosphate reductase alpha chain: Y1U_C1187; ribonucleoside-diphosphate reductase beta chain: Y1U_C1188.
4. dGDP => dGTP. ATP + dGDP <=> ADP + dGTP (R01857, EC 2.7.4.6). Catalysed by nucleoside-diphosphate kinase: Y1U_C0969.
5. New starting compound: CDP => dCDP. dCDP + Thioredoxin disulfide + H2O <=> Thioredoxin + CDP (R02024, EC 1.17.4.1). Catalysed by ribonucleoside-diphosphate reductase alpha chain: Y1U_C1187; ribonucleoside-diphosphate reductase beta chain: Y1U_C1188.
6. dCDP <=> dCTP. ATP + dCDP <=> ADP + dCTP (R02326, EC 2.7.4.6). Catalysed by nucleoside-diphosphate kinase: Y1U_C0969.
7. New starting compound: UDP => dUDP. Reaction R02018 (Y1U_C1187, Y1U_C1188), as in step 1 of reaction sequence 1.
8. dUDP <=> dUTP. Reaction R02331 (Y1U_C0969), as in step 2 of reaction sequence 1.

## Reaction sequence 4
1. L-Glutamine => Carbamoyl phosphate. 2 ATP + L-Glutamine + HCO3- + H2O <=> 2 ADP + Orthophosphate + L-Glutamate + Carbamoyl phosphate (R00575, EC 6.3.5.5). Catalysed by carbamoyl-phosphate synthase large subunit: Y1U_C0504; carbamoyl-phosphate synthase small subunit: Y1U_C0503.
2. Carbamoyl phosphate => N-Carbamoyl-L-aspartate. Carbamoyl phosphate + L-Aspartate <=> Orthophosphate + N-Carbamoyl-L-aspartate (R01397, EC 2.1.3.2). Catalysed by aspartate carbamoyltransferase catalytic subunit: Y1U_C0502.
3. N-Carbamoyl-L-aspartate <=> (S)-Dihydroorotate. (S)-Dihydroorotate + H2O <=> N-Carbamoyl-L-aspartate (R01993, EC 3.5.2.3). Catalysed by dihydroorotase: Y1U_C0867.
4. (S)-Dihydroorotate <=> Orotate. (S)-Dihydroorotate + Fumarate <=> Orotate + Succinate (R01867, EC 1.3.98.1). Catalysed by dihydroorotate dehydrogenase (fumarate): Y1U_C1109. Alternatively: (S)-Dihydroorotate + NAD+ <=> Orotate + H+ + NADH (R01869, EC 1.3.1.14). Catalysed by dihydroorotate dehydrogenase electron transfer subunit: Y1U_C0932; dihydroorotate dehydrogenase (NAD+) catalytic subunit: Y1U_C0931.
5. Orotate + 5-Phospho-alpha-D-ribose 1-diphosphate <=> Orotidine 5'-phosphate. Orotidine 5'-phosphate + Diphosphate <=> Orotate + 5-Phospho-alpha-D-ribose 1-diphosphate (R01870, EC 2.4.2.10). Catalysed by orotate phosphoribosyltransferase: Y1U_C0920.
6. Orotidine 5'-phosphate => UMP. Orotidine 5'-phosphate <=> UMP + CO2 (R00965, EC 4.1.1.23). Catalysed by orotidine-5'-phosphate decarboxylase: Y1U_C0921.

## Further reactions
- 3-Oxopropanoate => 3-Hydroxypropanoate. 3-Hydroxypropanoate + NADP+ <=> 3-Oxopropanoate + NADPH + H+ (R09289, EC 1.1.1.-). Catalysed by 3-hydroxy acid dehydrogenase / malonic semialdehyde reductase: Y1U_C0672.
- Uracil => UMP. UMP + Diphosphate <=> Uracil + 5-Phospho-alpha-D-ribose 1-diphosphate (R00966, EC 2.4.2.9). Catalysed by uracil phosphoribosyltransferase: Y1U_C0341; pyrimidine operon attenuation protein / uracil phosphoribosyltransferase: Y1U_C0500.
- UMP => Uridine. UMP + H2O <=> Uridine + Orthophosphate (R00963, EC 3.1.3.-). Catalysed by pyrimidine 5'-nucleotidase: Y1U_C1220.
- Uridine => UMP. ATP + Uridine <=> ADP + UMP (R00964, EC 2.7.1.48). Catalysed by uridine kinase: Y1U_C1175.
- Uridine => UMP. UTP + Uridine <=> UDP + UMP (R00967). Catalysed by uridine kinase: Y1U_C1175.
- Uridine => UMP. GTP + Uridine <=> GDP + UMP (R00968, EC 2.7.1.48). Catalysed by uridine kinase: Y1U_C1175.
- Uridine => UMP. ITP + Uridine <=> IDP + UMP (R00970). Catalysed by uridine kinase: Y1U_C1175.
- Uridine <=> Uracil. Uridine + Orthophosphate <=> Uracil + alpha-D-Ribose 1-phosphate (R01876, EC 2.4.2.2). Catalysed by pyrimidine-nucleoside phosphorylase: Y1U_C1050.
- Uridine => UMP. dGTP + Uridine <=> dGDP + UMP (R01880). Catalysed by uridine kinase: Y1U_C1175.
- Uridine => UMP. dTTP + Uridine <=> dTDP + UMP (R02097). Catalysed by uridine kinase: Y1U_C1175.
- Uridine => UMP. dCTP + Uridine <=> dCDP + UMP (R02327). Catalysed by uridine kinase: Y1U_C1175.
- Uridine => UMP. dUTP + Uridine <=> dUDP + UMP (R02332). Catalysed by uridine kinase: Y1U_C1175.
- dUMP => dUDP. ATP + dUMP <=> ADP + dUDP (R02098, EC 2.7.4.9). Catalysed by dTMP kinase: Y1U_C0471.
- dUMP => Deoxyuridine. dUMP + H2O <=> Deoxyuridine + Orthophosphate (R02102, EC 3.1.3.-). Catalysed by pyrimidine 5'-nucleotidase: Y1U_C1220.
- Deoxyuridine => dUMP. ATP + Deoxyuridine <=> ADP + dUMP (R02099, EC 2.7.1.21). Catalysed by thymidine kinase: Y1U_C0717.
- Deoxyuridine <=> Uracil. Deoxyuridine + Orthophosphate <=> Uracil + 2-Deoxy-D-ribose 1-phosphate (R02484, EC 2.4.2.2). Catalysed by pyrimidine-nucleoside phosphorylase: Y1U_C1050.
- dTMP => Thymidine. dTMP + H2O <=> Thymidine + Orthophosphate (R01569, EC 3.1.3.-). Catalysed by pyrimidine 5'-nucleotidase: Y1U_C1220.
- Thymidine => dTMP. ATP + Thymidine <=> ADP + dTMP (R01567, EC 2.7.1.21). Catalysed by thymidine kinase: Y1U_C0717.
- Thymidine <=> Thymine + 2-Deoxy-D-ribose 1-phosphate. Thymidine + Orthophosphate <=> Thymine + 2-Deoxy-D-ribose 1-phosphate (R01570, EC 2.4.2.2). Catalysed by pyrimidine-nucleoside phosphorylase: Y1U_C1050.
- UTP => dUTP. UTP + Formate <=> dUTP + CO2 + H2O (R11635, EC 1.1.98.6). Catalysed by ribonucleoside-triphosphate reductase (formate): Y1U_C1856.
- Cytosine <=> Cytidine. Cytidine + Orthophosphate <=> Cytosine + alpha-D-Ribose 1-phosphate (R02296, EC 2.4.2.2). Catalysed by pyrimidine-nucleoside phosphorylase: Y1U_C1050.
- Cytidine => CMP. ATP + Cytidine <=> ADP + CMP (R00513, EC 2.7.1.48). Catalysed by uridine kinase: Y1U_C1175.
- CMP => Cytidine. CMP + H2O <=> Cytidine + Orthophosphate (R00511, EC 3.1.3.-). Catalysed by pyrimidine 5'-nucleotidase: Y1U_C1220.
- Cytidine => CMP. UTP + Cytidine <=> UDP + CMP (R00516). Catalysed by uridine kinase: Y1U_C1175.
- CMP <=> CDP. ATP + CMP <=> ADP + CDP (R00512, EC 2.7.4.25). Catalysed by CMP/dCMP kinase: Y1U_C0795.
- dCMP => dUMP. dCMP + H2O <=> dUMP + Ammonia (R01663, EC 3.5.4.12). Catalysed by dCMP deaminase: Y1U_C1630.
- dCMP => Deoxycytidine. dCMP + H2O <=> Deoxycytidine + Orthophosphate (R01664, EC 3.1.3.-). Catalysed by pyrimidine 5'-nucleotidase: Y1U_C1220.
- dCMP <=> dCDP. ATP + dCMP <=> ADP + dCDP (R01665, EC 2.7.4.25). Catalysed by CMP/dCMP kinase: Y1U_C0795.
- 2'-Deoxy-5-hydroxymethylcytidine-5'-diphosphate => 2'-Deoxy-5-hydroxymethylcytidine-5'-triphosphate. 2'-Deoxy-5-hydroxymethylcytidine-5'-diphosphate + ATP <=> 2'-Deoxy-5-hydroxymethylcytidine-5'-triphosphate + ADP (R00139, EC 2.7.4.6). Catalysed by nucleoside-diphosphate kinase: Y1U_C0969.
- Deoxycytidine => Deoxyuridine. Deoxycytidine + H2O <=> Deoxyuridine + Ammonia (R02485, EC 3.5.4.5). Catalysed by cytidine deaminase: Y1U_C1047.
- Cytidine => CMP. GTP + Cytidine <=> GDP + CMP (R00517, EC 2.7.1.48). Catalysed by uridine kinase: Y1U_C1175.
- Cytidine => CMP. dATP + Cytidine <=> dADP + CMP (R01548). Catalysed by uridine kinase: Y1U_C1175.
- Cytidine => Uridine. Cytidine + H2O <=> Uridine + Ammonia (R01878, EC 3.5.4.5). Catalysed by cytidine deaminase: Y1U_C1047.
- Cytidine => CMP. dGTP + Cytidine <=> dGDP + CMP (R02091). Catalysed by uridine kinase: Y1U_C1175.
- Cytidine => CMP. dCTP + Cytidine <=> dCDP + CMP (R02371). Catalysed by uridine kinase: Y1U_C1175.
- Cytidine => CMP. dUTP + Cytidine <=> dUDP + CMP (R02372). Catalysed by uridine kinase: Y1U_C1175.
- CTP => dCTP. CTP + Formate <=> dCTP + CO2 + H2O (R11636, EC 1.1.98.6). Catalysed by ribonucleoside-triphosphate reductase (formate): Y1U_C1856.
- 2',3'-Cyclic UMP => 3'-UMP. 2',3'-Cyclic UMP + H2O <=> 3'-UMP (R03538, EC 3.1.4.16). Catalysed by 2',3'-cyclic-nucleotide 2'-phosphodiesterase / 3'-nucleotidase: Y1U_C0131.
- 3'-UMP => Uridine. 3'-UMP + H2O <=> Uridine + Orthophosphate (R01877, EC 3.1.3.6). Catalysed by 2',3'-cyclic-nucleotide 2'-phosphodiesterase / 3'-nucleotidase: Y1U_C0131.
- 2',3'-Cyclic CMP => 3'-CMP. 2',3'-Cyclic CMP + H2O <=> 3'-CMP (R03929, EC 3.1.4.16). Catalysed by 2',3'-cyclic-nucleotide 2'-phosphodiesterase / 3'-nucleotidase: Y1U_C0131.
- 3'-CMP => Cytidine. 3'-CMP + H2O <=> Cytidine + Orthophosphate (R02370, EC 3.1.3.6). Catalysed by 2',3'-cyclic-nucleotide 2'-phosphodiesterase / 3'-nucleotidase: Y1U_C0131.

This pathway is Pyrimidine metabolism - Streptococcus thermophilus MN-ZLW-002.
KEGG pathway stw00240
Class: Metabolism > Nucleotide metabolism

## Modules complete in this genome
- Pyrimidine ribonucleotide biosynthesis, UMP => UDP/UTP,CDP/CTP (M00052)
- Deoxyribonucleotide biosynthesis, ADP/GDP/CDP/UDP => dATP/dGTP/dCTP/dUTP (M00053)
- Pyrimidine deoxyribonucleotide biosynthesis, UDP => dTTP (M00938)
